Organism: Youhaiella tibetensis fig4, genome GCF_008000755.1 (Alphaproteobacteria); 8 of 10 orthologous groups of one pathway present.

- PyrB, Asparta (COG0540; Hte carbamoyltransferase, catalytic subunit): FNA67_RS12930 (WP_147656311.1, 329 aa)
- AllB, Dihydroorotase (COG0044; EC 3.5.2.3): FNA67_RS01870 (WP_147654860.1, 457 aa), FNA67_RS05495 (WP_147658142.1, 444 aa), FNA67_RS12935 (WP_147656312.1, 432 aa), FNA67_RS21405 (WP_147658061.1, 484 aa)
- PyrD, Dihydroorotate dehydrogenase (COG0167; EC 1.3.5.2): FNA67_RS04010 (WP_053168203.1, 369 aa), FNA67_RS21460 (WP_147658067.1, 440 aa)
- PyrE, Orotate phosphoribosyltransferase (COG0461; EC 2.4.2.10): FNA67_RS09245 (WP_049704911.1, 194 aa)
- PyrF, Orotidine-5'-phosphate decarboxylase (COG0284; EC 4.1.1.23): FNA67_RS21150 (WP_147658038.1, 232 aa)
- Adk, Adenylate kinase (COG0563; EC 2.7.4.3): FNA67_RS11275 (WP_049705204.1, 164 aa), FNA67_RS13210 (WP_244616351.1, 180 aa), FNA67_RS13235 (WP_049705611.1, 193 aa)
- PyrH, Uridylate kinase (COG0528; EC 2.7.4.22): FNA67_RS10050 (WP_049704989.1, 237 aa)
- PyrG, CTP synthase (UTP-ammonia lyase) (COG0504; EC 6.3.4.2): FNA67_RS10220 (WP_049705020.1, 542 aa)
Not found in this genome: PyrC (COG0418), Ndk (COG0105)

Pathway or system: Pyrimidine biosynthesis.
